DTDP-L-rhamnose biosynthesis in Gillisella taibaishanensis

Class: Carbohydrate biosynthesis. Proteins placed by automatic annotation (unreviewed entries).

Member: dTDP-4-dehydrorhamnose 3,5-epimerase (EC 5.1.3.13). Genes: BJF91_04230 (A0A1Q8ZZ48)
  dTDP-4-dehydro-6-deoxy-alpha-D-glucose = dTDP-4-dehydro-beta-L-rhamnose [RHEA:16969]
Member: dTDP-4-dehydrorhamnose reductase (EC 1.1.1.133). Genes: BJF91_04220 (A0A1Q8ZZ47)
  dTDP-beta-L-rhamnose + NADP(+) = dTDP-4-dehydro-beta-L-rhamnose + NADPH + H(+) [RHEA:21796]
